# Mucin type O-glycan biosynthesis - Struthio camelus australis (South African ostrich)
KEGG pathway scam00512
Organism: Struthio camelus australis (South African ostrich) (Eukaryotes > Animals > Birds > Palaeognathae)
Genes are placed on KEGG's reference pathway by orthology. The organism may not use every step.
Class: Metabolism > Glycan biosynthesis and metabolism

## O-glycan biosynthesis, mucin type core (module M00056, partly present)
1) [Protein]-L-serine + UDP-N-acetyl-D-galactosamine => Tn antigen. UDP-N-acetyl-D-galactosamine + [Protein]-L-serine <=> UDP + Tn antigen (R05907, EC 2.4.1.41). Catalysed by polypeptide N-acetylgalactosaminyltransferase: GALNT3 (104144938), GALNT15 (104145075), GALNTL6 (104145193), GALNT7 (104145250), GALNT12 (104145284), WBSCR17 (104146211), GALNT11 (104148695), GALNT6 (104152471), GALNT16 (104153835), GALNT2 (104147691), GALNT10 (104151106), GALNT14 (104151376), GALNT18 (104143260), GALNT4 (104143880), GALNT13 (104138751), GALNT5 (104138770), GALNT9 (104138844), GALNT8 (104144408), GALNT1 (104139207).
2) Tn antigen => Thomsen-Friedenreich antigen. UDP-D-galactose + Tn antigen <=> UDP + Thomsen-Friedenreich antigen (R05908, EC 2.4.1.122). Catalysed by glycoprotein-N-acetylgalactosamine 3-beta-galactosyltransferase: C1GALT1 (104143673); C1GALT1-specific chaperone 1: C1GALT1C1 (104142175).
3) Thomsen-Friedenreich antigen => (Gal)1 (GalNAc)1 (GlcNAc)1 (Ser/Thr)1. UDP-N-acetyl-D-glucosamine + Thomsen-Friedenreich antigen <=> UDP + G00025 (R05912, EC 2.4.1.102). Catalysed by beta-1,3-galactosyl-O-glycosyl-glycoprotein beta-1,6-N-acetylglucosaminyltransferase: 104152056, GCNT1 (104142803); N-acetylglucosaminyltransferase 3, mucin type: GCNT3 (104148432); beta-1,6-N-acetylglucosaminyltransferase 4: GCNT4 (104152936).
4) From the product of step 1: Tn antigen => (GalNAc)1 (GlcNAc)1 (Ser/Thr)1. Reaction R05909. No gene is listed for this step.
5) (GalNAc)1 (GlcNAc)1 (Ser/Thr)1 => (GalNAc)1 (GlcNAc)2 (Ser/Thr)1. UDP-N-acetyl-D-glucosamine + G00028 <=> UDP + G00029 (R05915, EC 2.4.1.148). Catalysed by N-acetylglucosaminyltransferase 3, mucin type: GCNT3.
6) From the product of step 1: Tn antigen => (GalNAc)1 (GlcNAc)1 (Ser/Thr)1. UDP-N-acetyl-D-glucosamine + Tn antigen <=> UDP + G00031 (R05910, EC 2.4.1.102). Catalysed by beta-1,3-galactosyl-O-glycosyl-glycoprotein beta-1,6-N-acetylglucosaminyltransferase: 104152056, GCNT1.

## Further reactions
Tn antigen => Sialyl-Tn antigen. CMP-N-acetylneuraminate + Tn antigen <=> CMP + Sialyl-Tn antigen (R05911, EC 2.4.3.3). Catalysed by alpha-N-acetylgalactosaminide alpha-2,6-sialyltransferase (sialyltransferase 7A): ST6GALNAC1 (104139980).
Thomsen-Friedenreich antigen => Sialyl T antigen. CMP-N-acetylneuraminate + Thomsen-Friedenreich antigen <=> CMP + Sialyl T antigen (R05913, EC 2.4.3.4). Catalysed by beta-galactoside alpha-2,3-sialyltransferase (sialyltransferase 4A): ST3GAL1 (104140614); beta-galactoside alpha-2,3-sialyltransferase (sialyltransferase 4B): ST3GAL2 (104147134).
Sialyl T antigen => (Gal)1 (GalNAc)1 (Neu5Ac)2 (Ser/Thr)1. CMP-N-acetylneuraminate + Sialyl T antigen <=> CMP + G00027 (R05914, EC 2.4.3.3, 2.4.3.7). Catalysed by N-acetylgalactosaminide alpha-2,6-sialyltransferase (sialyltransferase 7C): ST6GALNAC3 (104141449); alpha-N-acetylgalactosaminide alpha-2,6-sialyltransferase (sialyltransferase 7A): ST6GALNAC1; alpha-N-acetylgalactosaminide alpha-2,6-sialyltransferase (sialyltransferase 7B): ST6GALNAC2 (104139979), 104147854.
Thomsen-Friedenreich antigen => (Gal)1 (GalNAc)1 (Neu5Ac)1 (Ser/Thr)1. CMP-N-acetylneuraminate + Thomsen-Friedenreich antigen <=> CMP + G10794 (R12704, EC 2.4.3.3). Catalysed by alpha-N-acetylgalactosaminide alpha-2,6-sialyltransferase (sialyltransferase 7A): ST6GALNAC1; alpha-N-acetylgalactosaminide alpha-2,6-sialyltransferase (sialyltransferase 7B): ST6GALNAC2, 104147854.
(GalNAc)1 (GlcNAc)1 (Ser/Thr)1 => (Gal)1 (GalNAc)1 (GlcNAc)1 (Ser/Thr)1. UDP-D-galactose + G00031 <=> UDP + G00032 (R07628, EC 2.4.1.-). Catalysed by beta-1,4-galactosyltransferase 5: B4GALT5 (104141724).
